Wybutosine-tRNA(Phe) biosynthesis in Zootermopsis nevadensis

Class: tRNA modification. Proteins placed by automatic annotation (unreviewed entries).

Member: tRNA 4-demethylwyosine synthase (AdoMet-dependent) (EC 4.1.3.44). Genes: L798_05588 (A0A067QHA3)
  N(1)-methylguanosine(37) in tRNA(Phe) + pyruvate + S-adenosyl-L-methionine = 4-demethylwyosine(37) in tRNA(Phe) + 5'-deoxyadenosine + L-methionine + CO2 + H2O [RHEA:36347]
Member: tRNA(Phe) 7-[(3-amino-3-carboxypropyl)-4-demethylwyosine(37)-N(4)]-methyltransferase (EC 2.1.1.282). Genes: L798_09541 (A0A067RJB3)
  4-demethyl-7-[(3S)-3-amino-3-carboxypropyl]wyosine(37) in tRNA(Phe) + S-adenosyl-L-methionine = 7-[(3S)-3-amino-3-carboxypropyl]wyosine(37) in tRNA(Phe) + S-adenosyl-L-homocysteine + H(+) [RHEA:36635]
Member: tRNA(Phe) {7-[3-amino-3-(methoxycarbonyl)propyl]wyosine(37)-N}-methoxycarbonyltransferase (EC 2.3.1.231); tRNA(Phe) [7-(3-amino-3-carboxypropyl)wyosine(37)-O]-methyltransferase (EC 2.1.1.290). Genes: L798_01591 (A0A067QRW2)
  7-[(3S)-(3-amino-3-methoxycarbonyl)propyl]wyosine(37) in tRNA(Phe) + S-adenosyl-L-methionine + CO2 = wybutosine(37) in tRNA(Phe) + S-adenosyl-L-homocysteine + 2 H(+) [RHEA:37119]
  7-[(3S)-3-amino-3-carboxypropyl]wyosine(37) in tRNA(Phe) + S-adenosyl-L-methionine = 7-[(3S)-(3-amino-3-methoxycarbonyl)propyl]wyosine(37) in tRNA(Phe) + S-adenosyl-L-homocysteine [RHEA:36903]
